Organism: Syntrophus aciditrophicus SB, genome GCF_000013405.1 (Thermodesulfobacteriota); 9 of 12 orthologous groups of one pathway present.

- CpaB, Flp/Tad pilus assembly protein CpaB/RcpC (COG3745): SYN_RS06135 (WP_011417203.1, 295 aa)
- CpaC, Flp/Tad pilus assembly secretin CpaC/RcpA (COG4964): SYN_RS06130 (WP_011417202.1, 503 aa)
- CpaE, Flp/Tad pilus assembly ATPase CpaE/TadZ, contains N-terminal REC/TadZ_N domain (COG4963): SYN_RS06110 (WP_011417198.1, 403 aa)
- CpaF, Flp/Tad pilus assembly ATPase CpaF/TadA (COG4962): SYN_RS06105 (WP_011417197.1, 442 aa)
- Flp, Flp/Tad pilus pilin protein Flp (COG3847): SYN_RS06145 (WP_011417205.1, 54 aa), SYN_RS06150 (WP_011417206.1, 56 aa)
- TadB, Flp/Tad pilus assembly platform protein TadB (COG4965): SYN_RS06100 (WP_041584803.1, 325 aa)
- TadC, Flp/Tad pilus assembly platform protein TadC (COG2064): SYN_RS06095 (WP_011417195.1, 317 aa)
- TadD, Flp/Tad pilus assembly pilotin TadD, contains TPR repeats (COG5010): SYN_RS04165 (WP_011416791.1, 563 aa), SYN_RS11830 (WP_011418397.1, 803 aa), SYN_RS13145 (WP_011418687.1, 537 aa), SYN_RS14595 (WP_011419004.1, 159 aa), SYN_RS15190 (WP_011417194.1, 337 aa), SYN_RS16505 (WP_237671316.1, 655 aa)
- TadE, Flp/Tad pilus assembly protein TadE/TadG (TadG includes C-terminal von Willebrand factor A (vWFA) domain) (COG4961): SYN_RS06070 (WP_011417189.1, 447 aa), SYN_RS06120 (WP_148202507.1, 140 aa), SYN_RS15185 (WP_049749920.1, 162 aa)
Not found in this genome: CpaA (COG4960), RcpB (COG6008), TadF (COG6007)

Pathway or system: Flp/Tad pili.
